Fatty acid degradation - Actinoalloteichus sp. GBA129-24
KEGG pathway acti00071
Organism: Actinoalloteichus sp. GBA129-24 (Prokaryotes > Bacteria > Actinomycetota > Actinoalloteichus)
Derived from the reference map by orthology, which does not show that the pathway is active here.
Class: Metabolism > Lipid metabolism

## beta-Oxidation (module M00087, partly present)
1) Palmitoyl-CoA => trans-Hexadec-2-enoyl-CoA. Palmitoyl-CoA + FAD <=> trans-Hexadec-2-enoyl-CoA + FADH2 (R01279, EC 1.3.8.7). Catalysed by acyl-CoA dehydrogenase: UA75_13565.
2) trans-Hexadec-2-enoyl-CoA <=> (S)-3-Hydroxyhexadecanoyl-CoA. (S)-3-Hydroxyhexadecanoyl-CoA <=> trans-Hexadec-2-enoyl-CoA + H2O (R04738, EC 4.2.1.17). Catalysed by enoyl-CoA hydratase: UA75_06365.
3) (S)-3-Hydroxyhexadecanoyl-CoA <=> 3-Oxopalmitoyl-CoA. Reaction R04737. No gene is listed for this step.
4) 3-Oxopalmitoyl-CoA <=> Tetradecanoyl-CoA + Acetyl-CoA. Tetradecanoyl-CoA + Acetyl-CoA <=> CoA + 3-Oxopalmitoyl-CoA (R03991, EC 2.3.1.16). Catalysed by acetyl-CoA acyltransferase: UA75_11785, UA75_24250.
5) Tetradecanoyl-CoA => trans-Tetradec-2-enoyl-CoA. Tetradecanoyl-CoA + FAD <=> trans-Tetradec-2-enoyl-CoA + FADH2 (R03990, EC 1.3.8.7). Catalysed by acyl-CoA dehydrogenase: UA75_13565.
6) trans-Tetradec-2-enoyl-CoA <=> (S)-3-Hydroxytetradecanoyl-CoA. (S)-3-Hydroxytetradecanoyl-CoA <=> trans-Tetradec-2-enoyl-CoA + H2O (R04740, EC 4.2.1.17). Catalysed by enoyl-CoA hydratase: UA75_06365.
7) (S)-3-Hydroxytetradecanoyl-CoA <=> 3-Oxotetradecanoyl-CoA. Reaction R04739. No gene is listed for this step.
8) 3-Oxotetradecanoyl-CoA <=> Lauroyl-CoA + Acetyl-CoA. Lauroyl-CoA + Acetyl-CoA <=> CoA + 3-Oxotetradecanoyl-CoA (R03858, EC 2.3.1.16). Catalysed by acetyl-CoA acyltransferase: UA75_11785, UA75_24250.
9) Lauroyl-CoA => 2-trans-Dodecenoyl-CoA. Lauroyl-CoA + FAD <=> 2-trans-Dodecenoyl-CoA + FADH2 (R03857, EC 1.3.8.7). Catalysed by acyl-CoA dehydrogenase: UA75_13565.
10) 2-trans-Dodecenoyl-CoA <=> (S)-3-Hydroxydodecanoyl-CoA. (S)-3-Hydroxydodecanoyl-CoA <=> 2-trans-Dodecenoyl-CoA + H2O (R04170, EC 4.2.1.17). Catalysed by enoyl-CoA hydratase: UA75_06365.
11) (S)-3-Hydroxydodecanoyl-CoA <=> 3-Oxododecanoyl-CoA. Reaction R04741. No gene is listed for this step.
12) 3-Oxododecanoyl-CoA <=> Decanoyl-CoA + Acetyl-CoA. Decanoyl-CoA + Acetyl-CoA <=> CoA + 3-Oxododecanoyl-CoA (R04742, EC 2.3.1.16). Catalysed by acetyl-CoA acyltransferase: UA75_11785, UA75_24250.
13) Decanoyl-CoA => trans-Dec-2-enoyl-CoA. Decanoyl-CoA + FAD <=> trans-Dec-2-enoyl-CoA + FADH2 (R04754, EC 1.3.8.7). Catalysed by acyl-CoA dehydrogenase: UA75_13565.
14) trans-Dec-2-enoyl-CoA <=> (S)-Hydroxydecanoyl-CoA. (S)-Hydroxydecanoyl-CoA <=> trans-Dec-2-enoyl-CoA + H2O (R04744, EC 4.2.1.17). Catalysed by enoyl-CoA hydratase: UA75_06365.
15) (S)-Hydroxydecanoyl-CoA <=> 3-Oxodecanoyl-CoA. Reaction R04743. No gene is listed for this step.
16) 3-Oxodecanoyl-CoA <=> Octanoyl-CoA + Acetyl-CoA. Octanoyl-CoA + Acetyl-CoA <=> CoA + 3-Oxodecanoyl-CoA (R03778, EC 2.3.1.16). Catalysed by acetyl-CoA acyltransferase: UA75_11785, UA75_24250.
17) Octanoyl-CoA => trans-Oct-2-enoyl-CoA. Octanoyl-CoA + FAD <=> trans-Oct-2-enoyl-CoA + FADH2 (R03777, EC 1.3.8.7). Catalysed by acyl-CoA dehydrogenase: UA75_13565.
18) trans-Oct-2-enoyl-CoA <=> (S)-3-Hydroxyoctanoyl-CoA. (S)-3-Hydroxyoctanoyl-CoA <=> trans-Oct-2-enoyl-CoA + H2O (R04746, EC 4.2.1.17). Catalysed by enoyl-CoA hydratase: UA75_06365.
19) (S)-3-Hydroxyoctanoyl-CoA <=> 3-Oxooctanoyl-CoA. Reaction R04745. No gene is listed for this step.
20) 3-Oxooctanoyl-CoA <=> Hexanoyl-CoA + Acetyl-CoA. Hexanoyl-CoA + Acetyl-CoA <=> CoA + 3-Oxooctanoyl-CoA (R04747, EC 2.3.1.16). Catalysed by acetyl-CoA acyltransferase: UA75_11785, UA75_24250.
21) Hexanoyl-CoA => trans-Hex-2-enoyl-CoA. Hexanoyl-CoA + FAD <=> trans-Hex-2-enoyl-CoA + FADH2 (R04751, EC 1.3.8.7). Catalysed by acyl-CoA dehydrogenase: UA75_13565.
22) trans-Hex-2-enoyl-CoA <=> (S)-Hydroxyhexanoyl-CoA. (S)-Hydroxyhexanoyl-CoA <=> trans-Hex-2-enoyl-CoA + H2O (R04749, EC 4.2.1.17). Catalysed by enoyl-CoA hydratase: UA75_06365.
23) (S)-Hydroxyhexanoyl-CoA <=> 3-Oxohexanoyl-CoA. Reaction R04748. No gene is listed for this step.
24) 3-Oxohexanoyl-CoA <=> Butanoyl-CoA + Acetyl-CoA. Acetyl-CoA + Butanoyl-CoA <=> CoA + 3-Oxohexanoyl-CoA (R01177, EC 2.3.1.16, 2.3.1.9). Catalysed by acetyl-CoA C-acetyltransferase: UA75_03940, UA75_07190; acetyl-CoA acyltransferase: UA75_11785, UA75_24250.
25) Butanoyl-CoA => Crotonoyl-CoA. Butanoyl-CoA + FAD <=> FADH2 + Crotonoyl-CoA (R01175, EC 1.3.8.7). Catalysed by acyl-CoA dehydrogenase: UA75_13565.
26) Crotonoyl-CoA <=> (S)-3-Hydroxybutanoyl-CoA. (S)-3-Hydroxybutanoyl-CoA <=> Crotonoyl-CoA + H2O (R03026, EC 4.2.1.17). Catalysed by enoyl-CoA hydratase: UA75_06365.
27) (S)-3-Hydroxybutanoyl-CoA <=> Acetoacetyl-CoA. Reaction R01975. No gene is listed for this step.
28) Acetoacetyl-CoA <=> Acetyl-CoA. 2 Acetyl-CoA <=> CoA + Acetoacetyl-CoA (R00238, EC 2.3.1.16, 2.3.1.9). Catalysed by acetyl-CoA C-acetyltransferase: UA75_03940, UA75_07190; acetyl-CoA acyltransferase: UA75_11785, UA75_24250.

## Further reactions
* Hexadecanoic acid <=> Palmitoyl-CoA. ATP + Hexadecanoic acid + CoA <=> AMP + Palmitoyl-CoA + Diphosphate (R01280, EC 6.2.1.3). Catalysed by long-chain-fatty-acid---CoA ligase: UA75_13615, UA75_17510, UA75_25450, UA75_28655.
* Glutaryl-CoA => Crotonoyl-CoA. Glutaryl-CoA + FAD <=> FADH2 + Crotonoyl-CoA + CO2 (R02487, EC 1.3.8.6). Catalysed by glutaryl-CoA dehydrogenase: UA75_29415.
* Aldehyde <=> Fatty acid. Aldehyde + NAD+ + H2O <=> Fatty acid + NADH + H+ (R00631, EC 1.2.1.3). Catalysed by aldehyde dehydrogenase (NAD+): UA75_07935, UA75_13660, UA75_14970, UA75_27945.

## Modules complete in this genome
* beta-Oxidation, acyl-CoA synthesis (M00086)
